Pathway: Vitamin B6 metabolism - Ancylobacter sp. TS-1
KEGG pathway anc00750
Organism: Ancylobacter sp. TS-1 (Prokaryotes > Bacteria > Alphaproteobacteria > Ancylobacter)
The steps and any description are KEGG's general ones. This genome's genes are matched to them by orthology.
Class: Metabolism > Metabolism of cofactors and vitamins

## Pyridoxal phosphate biosynthesis, erythrose-4P => pyridoxal-P (module M00124, partly present)
(1) D-Erythrose 4-phosphate <=> 4-Phospho-D-erythronate. Reaction R01825. No gene is listed for this step.
(2) 4-Phospho-D-erythronate <=> 2-Oxo-3-hydroxy-4-phosphobutanoate. Reaction R04210. No gene is listed for this step.
(3) 2-Oxo-3-hydroxy-4-phosphobutanoate <=> O-Phospho-4-hydroxy-L-threonine. O-Phospho-4-hydroxy-L-threonine + 2-Oxoglutarate <=> 2-Oxo-3-hydroxy-4-phosphobutanoate + L-Glutamate (R05085, EC 2.6.1.52). Catalysed by phosphoserine aminotransferase: GBB76_08965.
(4) O-Phospho-4-hydroxy-L-threonine => 2-Amino-3-oxo-4-phosphonooxybutyrate. O-Phospho-4-hydroxy-L-threonine + NAD+ <=> 2-Amino-3-oxo-4-phosphonooxybutyrate + NADH + H+ (R05681, EC 1.1.1.262). Catalysed by 4-hydroxythreonine-4-phosphate dehydrogenase: GBB76_00990, pdxA (GBB76_01975).
(5) 2-Amino-3-oxo-4-phosphonooxybutyrate => 3-Amino-2-oxopropyl phosphate. 2-Amino-3-oxo-4-phosphonooxybutyrate <=> 3-Amino-2-oxopropyl phosphate + CO2 (R07406, EC 1.1.1.262). Catalysed by 4-hydroxythreonine-4-phosphate dehydrogenase: GBB76_00990, pdxA.
(6) 3-Amino-2-oxopropyl phosphate => Pyridoxine phosphate. 3-Amino-2-oxopropyl phosphate + 1-Deoxy-D-xylulose 5-phosphate <=> Pyridoxine phosphate + Orthophosphate + 2 H2O (R05838, EC 2.6.99.2). Catalysed by pyridoxine 5-phosphate synthase: GBB76_03610.
(7) Pyridoxine phosphate => Pyridoxal phosphate. Pyridoxine phosphate + Oxygen <=> Hydrogen peroxide + Pyridoxal phosphate (R00278, EC 1.4.3.5). Catalysed by pyridoxamine 5'-phosphate oxidase: pdxH (GBB76_16175).

## Further reactions
- O-Phospho-4-hydroxy-L-threonine => 4-Hydroxy-L-threonine. O-Phospho-4-hydroxy-L-threonine + H2O <=> 4-Hydroxy-L-threonine + Orthophosphate (R05086, EC 4.2.3.1). Catalysed by threonine synthase: GBB76_00075.
- Pyridoxal => Pyridoxal phosphate. ATP + Pyridoxal <=> ADP + Pyridoxal phosphate (R00174, EC 2.7.1.35). Catalysed by pyridoxine kinase: pdxY (GBB76_06420).
- Pyridoxine <=> Pyridoxal. Pyridoxine + Oxygen <=> Pyridoxal + Hydrogen peroxide (R01711, EC 1.4.3.5). Catalysed by pyridoxamine 5'-phosphate oxidase: pdxH.
- Pyridoxine => Pyridoxine phosphate. ATP + Pyridoxine <=> ADP + Pyridoxine phosphate (R01909, EC 2.7.1.35). Catalysed by pyridoxine kinase: pdxY.
- Pyridoxamine phosphate => Pyridoxal phosphate. Pyridoxamine phosphate + H2O + Oxygen <=> Pyridoxal phosphate + Ammonia + Hydrogen peroxide (R00277, EC 1.4.3.5). Catalysed by pyridoxamine 5'-phosphate oxidase: pdxH.
- Pyridoxamine <=> Pyridoxal. Pyridoxamine + H2O + Oxygen <=> Pyridoxal + Ammonia + Hydrogen peroxide (R01710, EC 1.4.3.5). Catalysed by pyridoxamine 5'-phosphate oxidase: pdxH.
- Pyridoxamine => Pyridoxamine phosphate. ATP + Pyridoxamine <=> ADP + Pyridoxamine phosphate (R02493, EC 2.7.1.35). Catalysed by pyridoxine kinase: pdxY.
